Pathway: DNA replication - Corynebacterium maris
KEGG pathway cmd03030
Organism: Corynebacterium maris (Prokaryotes > Bacteria > Actinomycetota > Corynebacterium)
Derived from the reference map by orthology, which does not show that the pathway is active here.
Class: Genetic Information Processing > Replication and repair

## Genes
  B841_01410: DNA polymerase III subunit epsilon [K02342; EC 2.7.7.7]
  B841_05870: DNA polymerase III subunit epsilon [K02342; EC 2.7.7.7]
  B841_06080: hypothetical protein [K02342; EC 2.7.7.7]
  B841_08560: hypothetical protein [K02342; EC 2.7.7.7]
  dnaE (B841_08680): DNA polymerase III subunit alpha [K02337; EC 2.7.7.7]
  B841_01375: DNA polymerase III subunit gamma and tau [K02343; EC 2.7.7.7]
  B841_01655: DNA polymerase III subunit delta' [K02341; EC 2.7.7.7]
  B841_09970: hypothetical protein [K02340; EC 2.7.7.7]
  B841_00010: DNA polymerase III subunit beta [K02338; EC 2.7.7.7]
  B841_12320: replicative DNA helicase [K02314; EC 5.6.2.3]
  dnaG (B841_09650): DNA primase [K02316; EC 2.7.7.101]
  B841_10425: ssDNA-binding protein [K03111]
  B841_12330: single-stranded DNA-binding protein [K03111]
  B841_09120: bifunctional RNase H/acid phosphatase [K22316; EC 3.1.26.4, 3.1.3.73]
  rnhB (B841_08210): ribonuclease HII [K03470; EC 3.1.26.4]
  B841_06260: DNA polymerase I [K02335; EC 2.7.7.7]
  ligA (B841_05890): NAD-dependent DNA ligase LigA [K01972; EC 6.5.1.2]
